EMBL GEMs Prevotella marshii DSM 16973 JCM 13450: Glycine, serine, alanine, and threonine metabolism
Organism: Prevotella marshii DSM 16973 JCM 13450
3 reactions and 2 genes.
The model file names no subsystems; reactions are grouped by the subsystem or pathway that their identifiers have in BiGG, VMH, KEGG or MetaCyc, so a group may be only a fragment of its pathway.

1. Glycine C acetyltransferase  irreversible, EC 2.3.1.37
   L-2-Amino-3-oxobutanoate + CoA → Acetyl-CoA + Glycine  (cytosol)
   Genes: WP_024990814.1

2. L-allo-Threonine Aldolase, EC 4.1.2.5
   L-Allo-threonine → Acetaldehyde + Glycine  (cytosol)
   Genes: WP_006947755.1

3. Threonine aldolase, EC 4.1.2.5
   L-Threonine → Acetaldehyde + Glycine  (cytosol)
   Genes: WP_006947755.1